(R)-pantothenate biosynthesis in Deinococcus cavernae

Class: Cofactor biosynthesis. Proteins placed by automatic annotation (unreviewed entries).

Sub-pathway: (R)-pantoate from 3-methyl-2-oxobutanoate
Step 1 of 2: 3-methyl-2-oxobutanoate hydroxymethyltransferase (EC 2.1.2.11). Genes: panB (D3875_11060, A0A418V7F6)
  (6R)-5,10-methylene-5,6,7,8-tetrahydrofolate + 3-methyl-2-oxobutanoate + H2O = 2-dehydropantoate + (6S)-5,6,7,8-tetrahydrofolate [RHEA:11824]

Sub-pathway: beta-alanine from L-aspartate
Step 1 of 1: aspartate 1-decarboxylase (EC 4.1.1.11). Genes: panD (D3875_05355, A0A418V4R6)
  L-aspartate + H(+) = beta-alanine + CO2 [RHEA:19497]

Sub-pathway: (R)-pantothenate from (R)-pantoate and beta-alanine
Step 1 of 1: pantoate--beta-alanine ligase (AMP-forming) (EC 6.3.2.1). Genes: panC (D3875_07630, A0A418VBS2)
  (R)-pantoate + beta-alanine + ATP = (R)-pantothenate + AMP + diphosphate + H(+) [RHEA:10912]
